Gluconeogenesis

Organism: Schizosaccharomyces pombe
Source: Reactome R-SPO-70263; GO: gluconeogenesis (GO:0006094)

Inferred computationally, by protein orthology, from the curated human pathway; names of forms and residue numbers follow that pathway's proteins.

Evidence (PubMed): 31335066

Parent pathway: Glucose metabolism

Steps, following the curated links (steps without a link are placed after those that make their inputs):

1. PGK complexes (PGK1,2) phosphorylate 3PG to form 1,3BPG
Inputs: 3PG + ATP
Outputs: 1,3BPG + ADP
Compartment: cytosol
Catalyst: PGK complexes, phosphoglycerate kinase activity (active unit: PGK monomers) (EC 2.7.2.3)
Where:
  3PG = 3-phosphonato-D-glycerate(3-)
  1,3BPG = 3-phosphonato-D-glyceroyl phosphate(4-)
  PGK complexes = any of PGK1 complex, PGK2 complex
  PGK1 complex = complex of Mg2+, PGK1
  PGK2 complex = complex of Mg2+, PGK2 (pgk1)
Evidence (PubMed): 6771269, 5009693, 1278465, 7391027
Leads to: step 2

2. GAPDH tetramers reduce 1,3BPG to GA3P
Inputs: 1,3BPG + H+ + NADH
Outputs: Pi + GA3P + NAD
Compartment: cytosol
Catalyst: GAPDH tetramers, glyceraldehyde-3-phosphate dehydrogenase (NAD+) (phosphorylating) activity (active unit: GAPDH monomers) (EC 1.2.1.12)
Where:
  GA3P = D-glyceraldehyde 3-phosphate(2-)
  GAPDH tetramers = any of glyceraldehyde-3-phosphate dehydrogenase tetramer, glyceraldehyde-3-phosphate dehydrogenase, testis-specific, tetramer
  glyceraldehyde-3-phosphate dehydrogenase tetramer = complex of 4 GAPDH (tdh1)
  glyceraldehyde-3-phosphate dehydrogenase, testis-specific, tetramer = complex of 4 Homologues of GAPDHS
  Homologues of GAPDHS = any of GAPDHS (gpd3), GAPDHS (tdh1)
Evidence (PubMed): 7144574, 3170585, 10714828, 183598
Leads to: step 3

3. TPI1 dimer isomerizes GA3P to DHAP
Inputs: GA3P
Outputs: DHAP
Compartment: cytosol
Catalyst: TPI1 dimer, triose-phosphate isomerase activity (active unit: TPI1) (EC 5.3.1.1)
Where:
  DHAP = glycerone phosphate(2-)
  TPI1 dimer = complex of 2 TPI1
Evidence (PubMed): 6434534, 8571957

4. FBP tetramers hydrolyze F1,6PP to Fru(6)P
Inputs: H2O + F1,6PP
Outputs: Pi + Fru(6)P
Compartment: cytosol
Catalyst: FBP tetramer, fructose 1,6-bisphosphate 1-phosphatase activity (active unit: FBP monomers) (EC 3.1.3.11)
Inhibited by: AMP
Where:
  F1,6PP = beta-D-fructofuranose 1,6-bisphosphate(4-)
  Fru(6)P = beta-D-fructofuranose 6-phosphate(2-)
  FBP tetramer = any of FBP1 tetramer, FBP2 tetramer
  FBP1 tetramer = complex of 4 Mg2+, 4 FBP1
  FBP2 tetramer = complex of 4 Mg2+, 4 FBP2 (fbp1)
Evidence (PubMed): 9382095, 9678974
Leads to: step 5

5. GPI dimer isomerizes Fru(6)P to G6P
Inputs: Fru(6)P
Outputs: G6P
Compartment: cytosol
Catalyst: GPI dimer, glucose-6-phosphate isomerase activity (active unit: GPI (pgi1)) (EC 5.3.1.9)
Where:
  G6P = alpha-D-glucose 6-phosphate(2-)
  GPI dimer = complex of 2 GPI (pgi1)
Evidence (PubMed): 13538944, 7989588
Leads on, in another pathway, to: PGM2L1:Mg2+ phosphorylates G6P to G1,6BP (in Glycolysis); G6PD multimers dehydrogenate G6P (in Pentose phosphate pathway)

6. Enolase dimers (ENO1,2,3) convert PEP to 2PG
Inputs: H2O + PEP
Outputs: 2PG
Compartment: cytosol
Catalyst: enolase dimer, phosphopyruvate hydratase activity (active unit: ENO monomers) (EC 4.2.1.11)
Where:
  PEP = phosphonatoenolpyruvate
  2PG = 2-phosphonato-D-glycerate(3-)
  enolase dimer = any of enolase 1 dimer, (alpha), enolase 2 dimer, (gamma, neuronal), enolase 4 dimer
  enolase 1 dimer, (alpha) = complex of 2 Homologues of ENO1, Mg2+
  Homologues of ENO1 = any of ENO1 (eno101), ENO1 (eno102)
  enolase 2 dimer, (gamma, neuronal) = complex of Mg2+, 2 Homologues of ENO2
  Homologues of ENO2 = any of ENO2 (eno101), ENO2 (eno102)
  enolase 4 dimer = complex of Mg2+, 2 Homologues of ENO4
  Homologues of ENO4 = any of ENO4 (eno101), ENO4 (eno102)
Evidence (PubMed): 3529090, 3208766, 11506403, 23446454
Follows, from another pathway: SLC25A1 may exchange mitochondrial PEP for cytosolic anion (in Organic anion transport by SLC5/17/25 transporters)

7. PC carboxylates PYR to OA
Inputs: ATP + PYR + HCO3-
Outputs: H+ + ADP + OA + Pi
Compartment: mitochondrial matrix
Catalyst: PC tetramer, pyruvate carboxylase activity (active unit: pyr1 {N6-biotinyl-L-lysine at 1144}) (EC 6.4.1.1)
Activators (+): Ac-CoA
Inhibited by: MAL | Glu | 2OG
Where:
  PYR = pyruvate
  HCO3- = hydrogencarbonate
  OA = oxaloacetate(2-)
  PC tetramer = complex of 4 pyr1 {N6-biotinyl-L-lysine at 1144}, Mn2+
  MAL = (S)-malate(2-)
  Glu = L-glutamate(1-)
  2OG = 2-oxoglutarate(2-)
  Ac-CoA = acetyl-CoA(4-)
Evidence (PubMed): 12437512, 18613815, 29362846, 36261450, 20598931, 9585002, 10229653, 4826475
Follows, from another pathway: FAHD1 dimer hydrolyses OA to PYR (in Pyruvate metabolism); DLAT trimer transfers acetyl to CoA (in PDH complex synthesizes acetyl-CoA from PYR)
Leads on, in another pathway, to: CS acetylates OA to citrate (in Citric acid cycle (TCA cycle)); FAHD1 dimer hydrolyses OA to PYR (in Pyruvate metabolism); GOT2 transaminates OA and L-Glu (in Malate-aspartate shuttle)

Genes (9): eno101, eno102, fbp1, gpd3, pgi1, pgk1, pyr1, tdh1, tpi1